Thymidylate biosynthesis in Stigmatella aurantiaca DW43-1

Genome GCF_000165485.1 (Myxococcota); 3 of 7 orthologous groups present.

- Dut, dUTP pyrophosphatase (dUTPase) (COG0756; EC 3.6.1.23): STAUR_RS30415 (WP_002611063.1, 152 aa)
- ThyA, Thymidylate synthase (COG0207; EC 2.1.1.45): STAUR_RS28545 (WP_002616202.1, 333 aa), STAUR_RS32510 (WP_002610880.1, 264 aa)
- Tmk, Thymidylate kinase (COG0125; EC 2.7.4.9): STAUR_RS03310 (WP_002612460.1, 560 aa), STAUR_RS16315 (WP_002615717.1, 564 aa), STAUR_RS19430 (WP_002616065.1, 220 aa)
Not found in this genome: NrdD (COG1328), Dcd (COG0717), Dut2 (COG4508), ThyX (COG1351)
